Organism: Thermoplasmatales archaeon BRNA1, genome GCA_000350305.1 (Thermoplasmatota); 2 of 12 orthologous groups of one pathway present.

- RlmE, 23S rRNA U2552 (ribose-2'-O)-methylase RlmE/FtsJ (COG0293; EC 2.1.1.166): TALC_01539 (AGI48507.1, 222 aa)
- RlhA, 23S rRNA C2501 and tRNA U34 5'-hydroxylation protein RlhA/YrrN/YrrO (COG0826): TALC_00977 (AGI47970.1, 639 aa)
Not found in this genome: RlmF (COG3129), RlmH (COG1576), RlmJ (COG2961), RlmK (COG1092), RlmL (COG0116), RlmM (COG2933), RlmN (COG0820), RluA (COG0564), MrnC (COG1939), YhaM (COG3481)

Pathway or system: 23S rRNA modification.
